# Photosynthesis > photophosphorylation > photosystem II > PS-II complex > component PsbR

Organism: Avicennia marina
Source: MapMan bin assignment (PLAZA 5.0)

Genes assigned to this bin (2):
- MSTRG.14535
- MSTRG.7052

Identifier: 1.1.1.2.8
Parent bin: Photosynthesis > photophosphorylation > photosystem II > PS-II complex
